A KEGG organism pathway
Organism: Talaromyces marneffei (Eukaryotes > Fungi > Ascomycetes > Eurotiomycetes)
Projected from a reference pathway through KEGG orthologs, so not all of it need apply to this organism.

Reaction sequence 1:
1) (Glc)3 (GlcNAc)2 (Man)9 (Asn)1 => (Glc)2 (GlcNAc)2 (Man)9 (Asn)1. H2O + G00009 <=> beta-D-Glucose + G00171 (R05979, EC 3.2.1.106). Catalysed by mannosyl-oligosaccharide glucosidase: EYB26_000250.
2) (Glc)2 (GlcNAc)2 (Man)9 (Asn)1 => (Glc)1 (GlcNAc)2 (Man)9 (Asn)1. H2O + G00171 <=> D-Glucose + G00010 (R05980, EC 3.2.1.207). Catalysed by mannosyl-oligosaccharide alpha-1,3-glucosidase: EYB26_004265.
3) (Glc)1 (GlcNAc)2 (Man)9 (Asn)1 => (GlcNAc)2 (Man)9 (Asn)1. H2O + G00010 <=> D-Glucose + G00011 (R05981, EC 3.2.1.207). Catalysed by mannosyl-oligosaccharide alpha-1,3-glucosidase: EYB26_004265.
4) (GlcNAc)2 (Man)9 (Asn)1 => (GlcNAc)2 (Man)8 (Asn)1. H2O + G00011 <=> D-Mannose + G10694 (R06722, EC 3.2.1.209). Catalysed by endoplasmic reticulum Man9GlcNAc2 1,2-alpha-mannosidase: EYB26_007163.
5) (GlcNAc)2 (Man)8 (Asn)1 => (GlcNAc)2 (Man)5 (Asn)1. G10694 + 3 H2O <=> G00012 + 3 D-Mannose (R12479, EC 3.2.1.113). Catalysed by mannosyl-oligosaccharide alpha-1,2-mannosidase: EYB26_004050, EYB26_006087, EYB26_006858, EYB26_008353, EYB26_000505.

Reaction sequence 2:
1) Dolichyl phosphate => N-Acetyl-D-glucosaminyldiphosphodolichol. UDP-N-acetyl-alpha-D-glucosamine + Dolichyl phosphate <=> UMP + N-Acetyl-D-glucosaminyldiphosphodolichol (R05969, EC 2.7.8.15). Catalysed by UDP-N-acetylglucosamine--dolichyl-phosphate N-acetylglucosaminephosphotransferase: EYB26_003571.
2) N-Acetyl-D-glucosaminyldiphosphodolichol => N,N'-Chitobiosyldiphosphodolichol. UDP-N-acetyl-D-glucosamine + N-Acetyl-D-glucosaminyldiphosphodolichol <=> UDP + N,N'-Chitobiosyldiphosphodolichol (R05970, EC 2.4.1.141). Catalysed by beta-1,4-N-acetylglucosaminyltransferase: EYB26_004107.
3) N,N'-Chitobiosyldiphosphodolichol => (GlcNAc)2 (Man)1 (PP-Dol)1. GDP-D-mannose + N,N'-Chitobiosyldiphosphodolichol <=> GDP + G00003 (R05972, EC 2.4.1.142). Catalysed by beta-1,4-mannosyltransferase: EYB26_000060.
4) (GlcNAc)2 (Man)1 (PP-Dol)1 => (GlcNAc)2 (Man)2 (PP-Dol)1. GDP-D-mannose + G00003 <=> GDP + G00004 (R05973, EC 2.4.1.132). Catalysed by alpha-1,3/alpha-1,6-mannosyltransferase: EYB26_002069.
5) (GlcNAc)2 (Man)2 (PP-Dol)1 => (GlcNAc)2 (Man)3 (PP-Dol)1. GDP-D-mannose + G00004 <=> GDP + G00005 (R06238, EC 2.4.1.257). Catalysed by alpha-1,3/alpha-1,6-mannosyltransferase: EYB26_002069.
6) (GlcNAc)2 (Man)3 (PP-Dol)1 => (GlcNAc)2 (Man)4 (PP-Dol)1. G00005 + GDP-D-mannose <=> G10526 + GDP (R06127, EC 2.4.1.131). Catalysed by alpha-1,2-mannosyltransferase: EYB26_001115.
7) (GlcNAc)2 (Man)4 (PP-Dol)1 => (GlcNAc)2 (Man)5 (PP-Dol)1. G10526 + GDP-D-mannose <=> G00006 + GDP (R06128, EC 2.4.1.131). Catalysed by alpha-1,2-mannosyltransferase: EYB26_001115.
8) (GlcNAc)2 (Man)5 (PP-Dol)1 => (GlcNAc)2 (Man)6 (PP-Dol)1. Dolichyl phosphate D-mannose + G00006 <=> Dolichyl phosphate + G10595 (R06258, EC 2.4.1.258). Catalysed by alpha-1,3-mannosyltransferase: EYB26_001574.
9) (GlcNAc)2 (Man)6 (PP-Dol)1 => (GlcNAc)2 (Man)7 (PP-Dol)1. Dolichyl phosphate D-mannose + G10595 <=> Dolichyl phosphate + G10596 (R06259, EC 2.4.1.259). Catalysed by alpha-1,2-mannosyltransferase: EYB26_002859.
10) (GlcNAc)2 (Man)7 (PP-Dol)1 => (GlcNAc)2 (Man)8 (PP-Dol)1. Dolichyl phosphate D-mannose + G10596 <=> Dolichyl phosphate + G10597 (R06260, EC 2.4.1.260). Catalysed by alpha-1,6-mannosyltransferase: EYB26_005179.
11) (GlcNAc)2 (Man)8 (PP-Dol)1 => (GlcNAc)2 (Man)9 (PP-Dol)1. Dolichyl phosphate D-mannose + G10597 <=> Dolichyl phosphate + G00007 (R06261, EC 2.4.1.261). Catalysed by alpha-1,2-mannosyltransferase: EYB26_002859.
12) From the substrate of step 1: Dolichyl phosphate => Dolichyl beta-D-glucosyl phosphate. UDP-glucose + Dolichyl phosphate <=> UDP + Dolichyl beta-D-glucosyl phosphate (R01005, EC 2.4.1.117). Catalysed by dolichyl-phosphate beta-glucosyltransferase: EYB26_004410.
13) Dolichyl beta-D-glucosyl phosphate + (GlcNAc)2 (Man)9 (PP-Dol)1 => (Glc)1 (GlcNAc)2 (Man)9 (PP-Dol)1. Dolichyl D-glucosyl phosphate + G00007 <=> Dolichyl phosphate + G10598 (R06262, EC 2.4.1.267). Catalysed by alpha-1,3-glucosyltransferase: EYB26_004825.
14) (Glc)1 (GlcNAc)2 (Man)9 (PP-Dol)1 => (Glc)2 (GlcNAc)2 (Man)9 (PP-Dol)1. Dolichyl D-glucosyl phosphate + G10598 <=> Dolichyl phosphate + G10599 (R06263, EC 2.4.1.265). Catalysed by alpha-1,3-glucosyltransferase: EYB26_002300.
15) (Glc)2 (GlcNAc)2 (Man)9 (PP-Dol)1 => (Glc)3 (GlcNAc)2 (Man)9 (PP-Dol)1. Dolichyl D-glucosyl phosphate + G10599 <=> Dolichyl phosphate + G00008 (R06264, EC 2.4.1.256). Catalysed by alpha-1,2-glucosyltransferase: EYB26_003557.

Further reactions:
(Glc)3 (GlcNAc)2 (Man)9 (PP-Dol)1 + Protein asparagine => Dolichyl diphosphate + (Glc)3 (GlcNAc)2 (Man)9 (Asn)1. Protein asparagine + G00008 <=> Dolichyl diphosphate + G00009 (R05976, EC 2.4.99.18). Catalysed by dolichyl-diphosphooligosaccharide---protein glycosyltransferase: EYB26_007709; dolichyl-diphosphooligosaccharide---protein glycosyltransferase subunit 1 (ribophorin I): EYB26_001356; dolichyl-diphosphooligosaccharide---protein glycosyltransferase subunit 2 (ribophorin II): EYB26_008007; dolichyl-diphosphooligosaccharide---protein glycosyltransferase subunit DAD1/OST2: EYB26_008174; dolichyl-diphosphooligosaccharide---protein glycosyltransferase subunit 3/6: EYB26_001303; dolichyl-diphosphooligosaccharide---protein glycosyltransferase subunit DDOST/WBP1: EYB26_003972.
GDP-mannose + Dolichyl phosphate => Dolichyl phosphate D-mannose. GDP-mannose + Dolichyl phosphate <=> GDP + Dolichyl phosphate D-mannose (R01009, EC 2.4.1.83). Catalysed by dolichol-phosphate mannosyltransferase: EYB26_000508; dolichol phosphate-mannose biosynthesis regulatory protein: EYB26_008547; dolichol-phosphate mannosyltransferase subunit 3: EYB26_004625.
Dolichyl diphosphate => Dolichyl phosphate. Dolichyl diphosphate + H2O <=> Dolichyl phosphate + Orthophosphate (R01004, EC 3.6.1.43). Catalysed by dolichyldiphosphatase: EYB26_000238.
Polyprenol => Dolichol. Dolichol + NADP+ <=> Polyprenol + NADPH + H+ (R12299, EC 1.3.1.94). Catalysed by 3-oxo-5-alpha-steroid 4-dehydrogenase 3 / polyprenol reductase: EYB26_000925.
ditrans,polycis-Polyprenal => Dolichal. Dolichal + NADP+ <=> ditrans,polycis-Polyprenal + NADPH + H+ (R13444, EC 1.3.1.94). Catalysed by 3-oxo-5-alpha-steroid 4-dehydrogenase 3 / polyprenol reductase: EYB26_000925.

Interactions and regulation (reference wiring, genes placed by orthology):
Key: -> activation, -| inhibition, => induced expression, =| repressed expression, --- binding, -+- dissociation, ..> indirect effect, -/- lost interaction, ... state change.
EYB26_007163 [MAN1B] is linked to EYB26_004050 [MAN1A_C] group (EYB26_004050 [MAN1A_C], EYB26_006087 [MAN1A_C], EYB26_006858 [MAN1A_C], EYB26_008353 [MAN1A_C], EYB26_000505 [MAN1A_C]) (relation type not given)

The pathway described above: N-Glycan biosynthesis - Talaromyces marneffei
KEGG pathway tmf00510
Class: Metabolism > Glycan biosynthesis and metabolism

Modules complete in this genome:
N-glycosylation by oligosaccharyltransferase (M00072)
N-glycan precursor trimming (M00073)
